Staphylococcus aureus V605

Carbohydrate-active enzymes of this genome, by CAZy family (locus or protein name [GenBank protein]).
Taxonomy ID: 1280
Lineage: cellular organisms; Bacteria; Bacillati; Bacillota; Bacilli; Caryophanales; Staphylococcaceae; Staphylococcus
Glycoside Hydrolases (GH) in 17 proteins; GlycosylTransferases (GT) in 21 proteins; Polysaccharide Lyases (PL) in 1 proteins; Carbohydrate Esterases (CE) in 2 proteins; Carbohydrate-Binding Modules (CBM) in 6 proteins

GH1
  ASL18_13045 [AND45669.1]
  ASL18_01385 [AND43498.1]
GH13
  ASL18_08440 [AND44834.1]
  ASL18_02810 [AND43767.1]
GH23
  ASL18_02410 [AND43693.1]
GH32
  ASL18_11440 [AND45377.1]
GH73
  ASL18_09870 [AND45110.1]
  ASL18_15225 [AND46092.1]
  ASL18_13675 [AND45792.1]
  ASL18_15625 [AND46168.1]
  ASL18_05635 [AND44289.1]
  ASL18_01980 [AND43611.1]
GH170
  ASL18_01010 [AND43426.1]
GHnc
  ASL18_15095 [AND46067.1]
  ASL18_12495 [AND45568.1]
  ASL18_11050 [AND45303.1]
  ASL18_06285 [AND44418.1]
GT2
  ASL18_15070 [AND46062.1]
  ASL18_15740 [AND46190.1]
  ASL18_04155 [AND44005.1]
  ASL18_01340 [AND43489.1]
  ASL18_03815 [AND43939.1]
GT4
  ASL18_15645 [AND46172.1]
  ASL18_00710 [AND43368.1]
  ASL18_03390 [AND43855.1]
  ASL18_05540 [AND44270.1]
  ASL18_08170 [AND44781.1]
  ASL18_03385 [AND43854.1]
  ASL18_00865 [AND43399.1]
GT8
  ASL18_15640 [AND46171.1]
GT26
  ASL18_03795 [AND43935.1]
GT28
  ASL18_07950 [AND44740.1]
  ASL18_05430 [AND44251.1]
GT51
  ASL18_09615 [AND45060.1]
  ASL18_10615 [AND45217.1]
  ASL18_08130 [AND44773.1]
GT119
  ASL18_05950 [AND44352.1]
  ASL18_12430 [AND45555.1]
PL8
  ASL18_13125 [AND45683.1]
CE4
  ASL18_15750 [AND46192.1]
CE9
  ASL18_04140 [AND44002.1]
CBM50
  ASL18_00610 [AND46241.1]
  ASL18_08300 [AND44806.1]
  ASL18_06975 [AND44551.1]
  ASL18_04445 [AND44060.1]
CBM50+CBM50
  ASL18_03945 [AND43965.1]
CBM50+CBM50+CBM50
  ASL18_02755 [AND43757.1]